Organism: Shouchella lehensis G1. Proteins placed by automatic annotation (unreviewed entries).

Sub-pathway: XMP from IMP
Step 1 of 1: IMP dehydrogenase (EC 1.1.1.205). Genes: guaB (BleG1_4010, A0A060M909)
  IMP + NAD(+) + H2O = XMP + NADH + H(+) [RHEA:11708]

Pathway: XMP biosynthesis via de novo pathway (purine metabolism) in Shouchella lehensis G1.
